# Lysine degradation - Billgrantia sulfidoxydans
KEGG pathway hsx00310
Organism: Billgrantia sulfidoxydans (Prokaryotes > Bacteria > other Gammaproteobacteria > Billgrantia)
Derived from the reference map by orthology, which does not show that the pathway is active here.
Class: Metabolism > Amino acid metabolism

## Lysine degradation, bacteria, L-lysine => D-lysine => succinate (module M00960, partly present)
1. L-Lysine <=> D-Lysine (R00460, EC 5.1.1.10). Catalysed by amino-acid racemase: HNO51_03570.
2. D-Lysine <=> 6-Amino-2-oxohexanoate (R13034). Catalysed by D-lysine oxidase: HNO51_03155, HNO51_10065.
3. 6-Amino-2-oxohexanoate => Delta1-Piperideine-2-carboxylate. 6-Amino-2-oxohexanoate <=> Delta1-Piperideine-2-carboxylate + H2O (R04175). Non-enzymatic.
4. Delta1-Piperideine-2-carboxylate => L-Pipecolate. Reaction R02203. No gene is listed for this step.
5. L-Pipecolate => (S)-2,3,4,5-Tetrahydropyridine-2-carboxylate. (S)-2,3,4,5-Tetrahydropyridine-2-carboxylate <=> L-Pipecolate (R08414). Catalysed by L-pipecolate oxidase: HNO51_09605.
6. (S)-2,3,4,5-Tetrahydropyridine-2-carboxylate => L-2-Aminoadipate 6-semialdehyde. Reaction R02317. No gene is listed for this step.
7. L-2-Aminoadipate 6-semialdehyde <=> L-2-Aminoadipate (R13037). Catalysed by L-aminoadipate-semialdehyde dehydrogenase: HNO51_09610.
8. L-2-Aminoadipate <=> 2-Oxoadipate. L-2-Aminoadipate + 2-Oxoglutarate <=> 2-Oxoadipate + L-Glutamate (R01939, EC 2.6.1.39). Catalysed by 2-aminoadipate transaminase: HNO51_09570.
9. 2-Oxoadipate => (R)-2-Hydroxyglutarate. 2-Oxoadipate + Oxygen <=> (R)-2-Hydroxyglutarate + CO2 (R13011, EC 1.13.11.93). Catalysed by 2-oxoadipate dioxygenase/decarboxylase: HNO51_09575.
10. (R)-2-Hydroxyglutarate <=> 2-Oxoglutarate (R13036, EC 1.1.-.-). Catalysed by (R)-2-hydroxyglutarate dehydrogenase: HNO51_14230.
11. 2-Oxoglutarate => Succinate. Reaction R12216. No gene is listed for this step.

## Further reactions
* 5-Oxopentanoate <=> Glutarate. 5-Oxopentanoate + NAD+ + H2O <=> Glutarate + NADH + H+ (R02401, EC 1.2.1.20). Catalysed by succinate-semialdehyde dehydrogenase / glutarate-semialdehyde dehydrogenase: HNO51_06665, HNO51_12990.
* (S)-2-Hydroxyglutarate => 2-Oxoglutarate. (S)-2-Hydroxyglutarate + Quinone <=> 2-Oxoglutarate + Hydroquinone (R12217, EC 1.1.5.13). Catalysed by (S)-2-hydroxyglutarate dehydrogenase: lhgO (HNO51_20435).
* Glutarate => Glutaryl-CoA. Glutarate + Succinyl-CoA <=> Glutaryl-CoA + Succinate (R13035, EC 2.8.3.-). Catalysed by glutaryl-CoA transferase: HNO51_09655, HNO51_18905.
* Glutaryl-CoA => Crotonoyl-CoA. Glutaryl-CoA + Electron-transferring flavoprotein <=> Crotonoyl-CoA + Reduced electron-transferring flavoprotein + CO2 (R02488, EC 1.3.8.6). Catalysed by glutaryl-CoA dehydrogenase: HNO51_09650.
* Crotonoyl-CoA => (S)-3-Hydroxybutanoyl-CoA. (S)-3-Hydroxybutanoyl-CoA <=> Crotonoyl-CoA + H2O (R03026, EC 4.2.1.17). Catalysed by 3-hydroxyacyl-CoA dehydrogenase / enoyl-CoA hydratase / 3-hydroxybutyryl-CoA epimerase / enoyl-CoA isomerase: fadB (HNO51_14035).
* (S)-3-Hydroxybutanoyl-CoA <=> Acetoacetyl-CoA. (S)-3-Hydroxybutanoyl-CoA + NAD+ <=> Acetoacetyl-CoA + NADH + H+ (R01975, EC 1.1.1.35). Catalysed by 3-hydroxyacyl-CoA dehydrogenase / enoyl-CoA hydratase / 3-hydroxybutyryl-CoA epimerase / enoyl-CoA isomerase: fadB.
* Acetoacetyl-CoA => Acetyl-CoA. 2 Acetyl-CoA <=> CoA + Acetoacetyl-CoA (R00238, EC 2.3.1.9). Catalysed by acetyl-CoA C-acetyltransferase: HNO51_07455, HNO51_19670.
* [Dihydrolipoyllysine-residue succinyltransferase] S-glutaryldihydrolipoyllysine => Glutaryl-CoA. Glutaryl-CoA + Enzyme N6-(dihydrolipoyl)lysine <=> CoA + [Dihydrolipoyllysine-residue succinyltransferase] S-glutaryldihydrolipoyllysine (R02571, EC 2.3.1.61). Catalysed by 2-oxoglutarate dehydrogenase E2 component (dihydrolipoamide succinyltransferase): odhB (HNO51_06525).
* Enzyme N6-(dihydrolipoyl)lysine => Enzyme N6-(lipoyl)lysine. Enzyme N6-(dihydrolipoyl)lysine + NAD+ <=> Enzyme N6-(lipoyl)lysine + NADH + H+ (R07618, EC 1.8.1.4). Catalysed by dihydrolipoyl dehydrogenase: HNO51_03375, lpdA (HNO51_06530).
* 4-Trimethylammoniobutanal => 4-Trimethylammoniobutanoate. 4-Trimethylammoniobutanal + NAD+ + H2O <=> 4-Trimethylammoniobutanoate + NADH + H+ (R03283, EC 1.2.1.3). Catalysed by aldehyde dehydrogenase (NAD+): HNO51_16475, HNO51_19030.

## Other genes on the map
* HNO51_07300: CoA transferase subunit
